# Protein biosynthesis > organelle machinery > mitochondrial ribosome > small ribosomal subunit proteome > component mtRPS15

Organism: Miscanthus sinensis
Source: MapMan bin assignment (PLAZA 5.0)

Genes assigned to this bin (3):
- Misin03G251400
- Misin07G529700
- Misin08G313800

Identifier: 17.7.1.2.13
Parent bin: Protein biosynthesis > organelle machinery > mitochondrial ribosome > small ribosomal subunit proteome
